Organism: Cardamine hirsuta
Source: MapMan bin assignment (PLAZA 5.0)

Genes assigned to this bin (2):
- CARHR243330
- CARHR107030

MapMan bin: Chromatin organisation > nucleosome remodeling > ISWI chromatin remodeling complexes > ISWI-CDM complex > component MSI3
Identifier: 12.4.2.2.2
Parent bin: Chromatin organisation > nucleosome remodeling > ISWI chromatin remodeling complexes > ISWI-CDM complex
